EMBL GEMs Intrasporangium oryzae NRRL B 24470: Exchange and demand reactions
Organism: Intrasporangium oryzae NRRL B 24470
135 reactions.

Boundary reactions, extracellular space, both ways: D-Glucose; H2O; H+; 2-Phosphoglycolate; L-Leucine; 3'-AMP; 3'-cmp; 3'-GMP; 3'-UMP; 4-Hydroxybenzaldehyde; L-Alanine; Chloride; Dextrin; L-Arabinose; L Arabinitol; Acetaldehyde; Choline; Phosphate; Acetyl-cystine-bimane; Inosine; Ammonium; Adenine; Agmatine; L-Malate; L-Asparagine; L-Glutamine; L-Threonine; L-Arginine; AMP; Cys-Gly; D Arabinose; Fe3+; L-Lysine; L-Aspartate; L-Phenylalanine; Arsenite; Arsenate; Potassium; L-Proline; Cellobiose; Methanol; Bimane; Benzaldehyde; Benzoate; Calcium; N,N'-diacetylchitobiose; Magnesium; Mn2+; Co2+; Zinc; Succinate; CMP; CO2; L-Carnitine; Cu2+; O2; L-Glutamate; Diacetyl; Deoxyadenosine; DAMP; Decanoate (n-C10:0); DCMP; Deoxycytidine; Dodecanoate (n-C12:0); DGMP; Deoxyguanosine; D-Lactate; Deoxyribose; DTMP; Tetradecanoate (n-C14:0); Ethanolamine; Fe2+; Enterochelin; Folate; Fumarate; Sn-Glycero-3-phosphoethanolamine; D-Galactose; D-Galactonate; D-Galactarate; Reduced glutathione; Glycerol 3-phosphate; Glycine betaine; GMP; Oxidized glutathione; Hydrogen peroxide; Guanine; Hydrogen sulfide; 3-hydroxycinnamic acid; Protoheme; 4-Hydroxyphenylacetate; 3-(3-hydroxy-phenyl)propionate; Hypoxanthine; Taurine; L-Isoleucine; IMP; Lactose; Maltoheptaose; Melibiose; Molybdate; Undecaprenyl-diphospho-N-acetylmuramoyl-(N-acetylglucosamine)-L-ala-D-glu-meso-2,6-diaminopimeloyl-D-ala-D-ala; Methanesulfonate; Nitrite; UMP; Nitrate; Nitric oxide; Undecaprenyl diphosphate galactose-rhamnose-mannose-abequose-acetyl; Octanoate (n-C8:0); Phenylacetic acid; (R)-Pantothenate; Propionate (n-C3:0); Putrescine; Pyridoxine; Sulfate; L-Tyrosine; L-Valine; Raffinose; Spermidine; Urea; D-Ribose; L-Rhamnose; Salmochelin-S4; Shikimate; Sulfur; D-tartrate; Thiamin; Thiosulfate; Uracil; Vanillin; Xanthosine 5'-phosphate; Xylan (12 backbone units, 3 glcur side chain); Xylan (4 backbone units, 1 glcur side chain); Xylan (8 backbone units, 2 glcur side chain); D-Xylose.
Boundary reactions, cytosol, leaves the system: Bis-molybdopterin guanine dinucleotide; Siroheme.